A KEGG organism pathway
Organism: Candidatus Pantoea soli (Prokaryotes > Bacteria > Enterobacteria > Pantoea)
Projected from a reference pathway through KEGG orthologs, so not all of it need apply to this organism.

Reaction sequence 1
1) Acetyl-CoA <=> Acetyl phosphate. Acetyl-CoA + Orthophosphate <=> CoA + Acetyl phosphate (R00230, EC 2.3.1.8). Catalysed by phosphate acetyltransferase: D8B20_11745.
2) Acetyl phosphate <=> Acetate. ATP + Acetate <=> ADP + Acetyl phosphate (R00315, EC 2.7.2.1). Catalysed by acetate kinase: D8B20_11740.

Further reactions
* Taurine => 5-L-Glutamyl-taurine. (5-L-Glutamyl)-peptide + Taurine <=> Peptide + 5-L-Glutamyl-taurine (R01687, EC 2.3.2.2). Catalysed by gamma-glutamyltranspeptidase / glutathione hydrolase: D8B20_00370, D8B20_01325.
* Taurine => Aminoacetaldehyde + Sulfite. Taurine + 2-Oxoglutarate + Oxygen <=> Sulfite + Aminoacetaldehyde + Succinate + CO2 (R05320, EC 1.14.11.17). Catalysed by taurine dioxygenase: D8B20_15920.

Name of this pathway: Taurine and hypotaurine metabolism - Candidatus Pantoea soli
KEGG pathway pdis00430
Class: Metabolism > Metabolism of other amino acids

Modules complete in this genome
* Phosphate acetyltransferase-acetate kinase pathway, acetyl-CoA => acetate (M00579)
